A KEGG organism pathway
Organism: Streptomyces sediminicola SCSIO 75703
Derived from the reference map by orthology, which does not show that the pathway is active here.
Only part of this genome's gene assignments is listed here.

Reactions
  Homogentisate => 4-Maleylacetoacetate. Homogentisate + Oxygen <=> 4-Maleylacetoacetate (R02519, EC 1.13.11.5). Catalysed by homogentisate 1,2-dioxygenase: hmgA (VM636_24135).
  4-Fumarylacetoacetate => Acetoacetate + Fumarate. Acetoacetate + Fumarate <=> 4-Fumarylacetoacetate + H2O (R01364, EC 3.7.1.2). Catalysed by fumarylacetoacetase: fahA (VM636_12625).

Name of this pathway: Tyrosine metabolism - Streptomyces sediminicola SCSIO 75703
KEGG pathway ssel00350
Class: Metabolism > Amino acid metabolism
